Protein modification > phosphorylation
Galdieria sulphuraria, MapMan bin assignment (Mercator4 X4, Ensembl Plants 39)

Identifier: 18.8
Parent bin: Protein modification
Child terms with annotated genes: Protein modification > phosphorylation > TKL kinase superfamily (9); Protein modification > phosphorylation > STE kinase superfamily (6); Protein modification > phosphorylation > CMGC kinase superfamily (13); Protein modification > phosphorylation > CK kinase superfamily (3); Protein modification > phosphorylation > CAMK kinase superfamily (3); Protein modification > phosphorylation > AGC kinase superfamily (5); Protein modification > phosphorylation > atypical kinase families (10); Protein modification > phosphorylation > Aurora kinase (3); Protein modification > phosphorylation > BUD32 kinase (1); Protein modification > phosphorylation > IRE bifunctional protein kinase and mRNA endoribonuclease (1); Protein modification > phosphorylation > NAK kinase (1); Protein modification > phosphorylation > PEK kinase (2); Protein modification > phosphorylation > TTK kinase (1); Protein modification > phosphorylation > WEE kinase (3); Protein modification > phosphorylation > TSL/TOUSLED kinase (1)

Protein modification > phosphorylation > TKL kinase superfamily (9):
- Gasu_49420 (serine/threonine protein kinase)
- Gasu_16640 (protein kinase / protein phosphatase 2C)
- Gasu_06160 (serine/threonine protein kinase)
- Gasu_54050 (serine/threonine protein kinase)
- Gasu_47850 (serine/threonine protein kinase)
- Gasu_21550 (serine/threonine protein kinase)
- Gasu_03820 (serine/threonine protein kinase)
- Gasu_33790 (serine/threonine protein kinase)
- Gasu_08840 (serine/threonine protein kinase)

Protein modification > phosphorylation > STE kinase superfamily (6):
- Gasu_17490 (serine/threonine protein kinase)
- Gasu_01850 (serine/threonine protein kinase)
- Gasu_58740 (serine/threonine protein kinase)
- Gasu_55460 (serine/threonine protein kinase)
- Gasu_55630 (serine/threonine protein kinase)
- Gasu_53970 (serine/threonine protein kinase)

Protein modification > phosphorylation > CMGC kinase superfamily (13):
Gasu_42370 Gasu_46410 Gasu_53060 Gasu_48610 Gasu_33250 Gasu_02180 Gasu_12710 Gasu_59750 Gasu_25910 Gasu_31860 Gasu_11450 Gasu_37200 Gasu_30110

Protein modification > phosphorylation > CK kinase superfamily (3):
Gasu_10340, Gasu_20170, Gasu_23440

Protein modification > phosphorylation > CAMK kinase superfamily (3):
Gasu_17950, Gasu_35670, Gasu_30650

Protein modification > phosphorylation > AGC kinase superfamily (5):
Gasu_10180 Gasu_13570 Gasu_15550 Gasu_15820 Gasu_38210

Protein modification > phosphorylation > atypical kinase families (10):
Gasu_04410 Gasu_56870 Gasu_59550 Gasu_08630 Gasu_38560 Gasu_07350 Gasu_12580 Gasu_39270 Gasu_48620 Gasu_17160

Protein modification > phosphorylation > Aurora kinase (3):
- Gasu_00160 (serine/threonine protein kinase, aurora kinase)
- Gasu_20440 (serine/threonine protein kinase, aurora kinase)
- Gasu_22390 (serine/threonine protein kinase, aurora kinase)

Protein modification > phosphorylation > BUD32 kinase (1):
Gasu_53570

Protein modification > phosphorylation > IRE bifunctional protein kinase and mRNA endoribonuclease (1):
- Gasu_43970 (serine/threonine-protein kinase/endoribonuclease IRE1)

Protein modification > phosphorylation > NAK kinase (1):
- Gasu_03070 (AP2-associated kinase)

Protein modification > phosphorylation > PEK kinase (2):
Gasu_45510 Gasu_43290

Protein modification > phosphorylation > TTK kinase (1):
Gasu_08130

Protein modification > phosphorylation > WEE kinase (3):
Gasu_60290 Gasu_03000 Gasu_13270

Protein modification > phosphorylation > TSL/TOUSLED kinase (1):
Gasu_09590
